Phosphatidylglycerol biosynthesis in Legionella steelei

Class: Phospholipid metabolism. Proteins placed by automatic annotation (unreviewed entries).

Sub-pathway: phosphatidylglycerol from CDP-diacylglycerol
Step 2 of 2: phosphatidylglycerophosphatase (EC 3.1.3.27). Genes: pgpA (Lste_0563, A0A0W0ZM63)
  a 1,2-diacyl-sn-glycero-3-phospho-(1'-sn-glycero-3'-phosphate) + H2O = a 1,2-diacyl-sn-glycero-3-phospho-(1'-sn-glycerol) + phosphate [RHEA:33751]
